Amino Acid Metabolism in Propionispira raffinosivorans DSM 20765
Subsystem of EMBL GEMs Propionispira raffinosivorans DSM 20765, a genome-scale metabolic model of Propionispira raffinosivorans DSM 20765. It holds 4 reactions and 6 genes.
The model file names no subsystems; reactions are grouped by the subsystem or pathway that their identifiers have in BiGG, VMH, KEGG or MetaCyc, so a group may be only a fragment of its pathway.

reaction | equation | compartment | EC | gene rule | PMID
ALAD_L: L-alanine dehydrogenase | L-Alanine + H2O + NAD+ => H+ + NADH + Ammonium + Pyruvate | cytosol | 1.4.1.1 | WP_019553555.1 | -
LDAPAT: LL-diaminopimelate aminotransferase | LL-2,6-Diaminoheptanedioate + 2-Oxoglutarate => L-Glutamate + H+ + H2O + 2,3,4,5-Tetrahydrodipicolinate | cytosol | 2.6.1.83 | WP_019555246.1 | -
ORNTAC: Ornithine transacetylase | N2-Acetyl-L-ornithine + L-Glutamate <=> N-Acetyl-L-glutamate + Ornithine | cytosol | 2.3.1.35 | WP_019554382.1 or WP_019554453.1 | -
PLPS: Pyridoxal-5-phosphate synthase | Glyceraldehyde 3-phosphate + L-Glutamine + Alpha-D-Ribose 5-phosphate => L-Glutamate + H+ + 3 H2O + Phosphate + Pyridoxal 5'-phosphate | cytosol | - | WP_019552427.1 and WP_019552428.1 | -

Genes: WP_019553555.1, WP_019555246.1, WP_019554382.1, WP_019554453.1, WP_019552427.1, WP_019552428.1